Clusters of the STRING functional association network
Organism: Malus domestica

HAT, C-terminal dimerisation domain, and Zinc finger protein CONSTANS-like: DVH24_035058, DVH24_024854, DVH24_024901, DVH24_023073, DVH24_023068
Mixed, incl. Endoplasmic reticulum membrane fusion, and Reticulon: DVH24_027532, DVH24_013402, DVH24_037181, DVH24_013401, DVH24_025178, DVH24_025097, DVH24_012389, DVH24_028921, DVH24_029900, DVH24_016653, DVH24_016735, DVH24_023809, DVH24_019979, DVH24_041056, DVH24_040421, DVH24_041467, DVH24_040799, DVH24_040718, DVH24_004591, DVH24_005238, DVH24_003384, DVH24_026937, DVH24_003199, DVH24_041609, DVH24_022126, DVH24_000398, DVH24_042298, DVH24_000360, DVH24_035460, DVH24_032069, DVH24_032571, DVH24_014186, DVH24_033597, DVH24_024831, DVH24_008155, DVH24_008854, DVH24_008493, DVH24_011085, DVH24_011794, DVH24_010809, DVH24_021708, DVH24_011118, DVH24_001544, DVH24_011076, DVH24_011086, DVH24_004148, DVH24_006524, DVH24_025736, DVH24_026412, DVH24_026447, DVH24_022484, DVH24_009815, DVH24_026411, DVH24_023235
Mixed, incl. Endoplasmic reticulum membrane fusion, and TB2/DP1, HVA22 family: DVH24_027532, DVH24_013402, DVH24_037181, DVH24_013401, DVH24_025178, DVH24_025097, DVH24_012389, DVH24_029900, DVH24_016653, DVH24_016735, DVH24_023809, DVH24_019979, DVH24_041056, DVH24_040421, DVH24_041467, DVH24_040799, DVH24_040718, DVH24_004591, DVH24_005238, DVH24_003384, DVH24_026937, DVH24_041609, DVH24_022126, DVH24_000398, DVH24_042298, DVH24_000360, DVH24_032069, DVH24_032571, DVH24_014186, DVH24_033597, DVH24_024831, DVH24_008155, DVH24_008854, DVH24_008493, DVH24_011085, DVH24_011794, DVH24_010809, DVH24_011118, DVH24_001544, DVH24_011076, DVH24_011086, DVH24_004148, DVH24_025736, DVH24_026412, DVH24_026447, DVH24_022484, DVH24_009815, DVH24_026411, DVH24_023235
Mixed, incl. Endoplasmic reticulum membrane fusion, and TB2/DP1, HVA22 family: DVH24_027532, DVH24_013402, DVH24_037181, DVH24_013401, DVH24_025178, DVH24_025097, DVH24_012389, DVH24_029900, DVH24_016653, DVH24_016735, DVH24_023809, DVH24_019979, DVH24_041056, DVH24_040421, DVH24_040799, DVH24_040718, DVH24_004591, DVH24_005238, DVH24_003384, DVH24_026937, DVH24_041609, DVH24_022126, DVH24_000398, DVH24_042298, DVH24_000360, DVH24_032069, DVH24_014186, DVH24_033597, DVH24_024831, DVH24_008155, DVH24_008854, DVH24_008493, DVH24_011085, DVH24_011794, DVH24_011118, DVH24_001544, DVH24_011076, DVH24_011086, DVH24_004148, DVH24_025736, DVH24_026447, DVH24_022484, DVH24_009815, DVH24_023235
Mixed, incl. Endoplasmic reticulum membrane fusion, and TB2/DP1, HVA22 family: DVH24_027532, DVH24_037181, DVH24_025178, DVH24_012389, DVH24_023809, DVH24_040421, DVH24_040799, DVH24_040718, DVH24_005238, DVH24_003384, DVH24_026937, DVH24_041609, DVH24_022126, DVH24_000398, DVH24_042298, DVH24_000360, DVH24_032069, DVH24_014186, DVH24_024831, DVH24_008155, DVH24_008854, DVH24_008493, DVH24_011085, DVH24_011118, DVH24_011076, DVH24_011086, DVH24_004148, DVH24_025736, DVH24_009815, DVH24_023235
Mixed, incl. Endoplasmic reticulum membrane fusion, and TB2/DP1, HVA22 family: DVH24_027532, DVH24_037181, DVH24_025178, DVH24_012389, DVH24_023809, DVH24_040421, DVH24_040799, DVH24_040718, DVH24_005238, DVH24_003384, DVH24_026937, DVH24_022126, DVH24_000398, DVH24_042298, DVH24_000360, DVH24_032069, DVH24_008854, DVH24_008493, DVH24_011085, DVH24_011118, DVH24_011076, DVH24_011086, DVH24_004148, DVH24_025736, DVH24_023235
Endoplasmic reticulum membrane fusion, and TB2/DP1, HVA22 family: DVH24_027532, DVH24_037181, DVH24_023809, DVH24_040421, DVH24_040799, DVH24_040718, DVH24_022126, DVH24_000398, DVH24_000360, DVH24_032069, DVH24_008854, DVH24_008493, DVH24_011085, DVH24_011118, DVH24_011076, DVH24_011086
Mixed, incl. Endoplasmic reticulum membrane fusion, and TB2/DP1, HVA22 family: DVH24_023809, DVH24_040421, DVH24_040799, DVH24_040718, DVH24_022126, DVH24_000398, DVH24_000360, DVH24_032069, DVH24_008854, DVH24_008493, DVH24_011118
Chloroplast thylakoid membrane protein complex, and TB2/DP1, HVA22 family: DVH24_012389, DVH24_003384, DVH24_026937, DVH24_004148, DVH24_025736
Mixed, incl. Negative regulation of hormone metabolic process, and Auxin binding: DVH24_025097, DVH24_029900, DVH24_016653, DVH24_016735, DVH24_041056, DVH24_004591, DVH24_033597, DVH24_011794, DVH24_001544, DVH24_026447
Auxin binding, and TB2/DP1, HVA22 family: DVH24_029900, DVH24_016653, DVH24_016735, DVH24_033597, DVH24_026447
Mixed, incl. Interferon gamma signaling, and Endoplasmic reticulum tubular network organization: DVH24_037349, DVH24_012990, DVH24_019376, DVH24_019254, DVH24_039378, DVH24_029722, DVH24_039824, DVH24_036807, DVH24_027021, DVH24_027020, DVH24_041765, DVH24_016885, DVH24_017276, DVH24_034535, DVH24_020993, DVH24_020578, DVH24_033404, DVH24_020989, DVH24_033402, DVH24_009918, DVH24_036020, DVH24_001362, DVH24_002912, DVH24_039125, DVH24_006523, DVH24_038196, DVH24_006301, DVH24_039126
Mixed, incl. Interferon gamma signaling, and Endoplasmic reticulum tubular network organization: DVH24_037349, DVH24_012990, DVH24_019254, DVH24_039378, DVH24_029722, DVH24_039824, DVH24_036807, DVH24_027021, DVH24_027020, DVH24_041765, DVH24_017276, DVH24_034535, DVH24_020993, DVH24_033404, DVH24_020989, DVH24_033402, DVH24_009918, DVH24_036020, DVH24_001362, DVH24_002912, DVH24_039125, DVH24_006523, DVH24_039126
Mixed, incl. Endoplasmic reticulum tubular network organization, and Interferon gamma signaling: DVH24_037349, DVH24_012990, DVH24_019254, DVH24_039378, DVH24_029722, DVH24_039824, DVH24_027021, DVH24_027020, DVH24_017276, DVH24_034535, DVH24_020993, DVH24_033404, DVH24_033402, DVH24_009918, DVH24_036020, DVH24_001362, DVH24_039125, DVH24_039126
Mixed, incl. Memory, and Maspardin: DVH24_019254, DVH24_039378, DVH24_029722, DVH24_017276, DVH24_034535, DVH24_033404, DVH24_033402, DVH24_036020, DVH24_001362, DVH24_039125, DVH24_039126
Memory, and Spartin-like: DVH24_039378, DVH24_029722, DVH24_034535, DVH24_033402, DVH24_001362, DVH24_039126
Endoplasmic reticulum tubular network organization, and Guanylate-binding protein, C-terminal domain: DVH24_037349, DVH24_012990, DVH24_039824, DVH24_020993, DVH24_009918
Mixed, incl. F-box protein FBS1-like, and Beta-galactosidase jelly roll domain: DVH24_029705, DVH24_034205, DVH24_036400, DVH24_003413, DVH24_017126, DVH24_032637, DVH24_024472, DVH24_024537, DVH24_011597, DVH24_011406, DVH24_014971, DVH24_004185, DVH24_018466, DVH24_022811, DVH24_014600, DVH24_018957, DVH24_018956
Mixed, incl. F-box protein FBS1-like: DVH24_029705, DVH24_036400, DVH24_024472, DVH24_011406, DVH24_014971, DVH24_018466
Mixed, incl. Site of double-strand break, and Cyclophilin-RNA interacting protein: DVH24_025385, DVH24_005734, DVH24_009964, DVH24_010494, DVH24_010495, DVH24_010490, DVH24_010842
Mostly uncharacterized, incl. cAMP binding: DVH24_024537, DVH24_004185, DVH24_022811, DVH24_014600, DVH24_018957, DVH24_018956
Mixed, incl. Positive regulation of cell population proliferation, and G-box binding protein MFMR: DVH24_030889, DVH24_007603, DVH24_025168, DVH24_012549, DVH24_029901, DVH24_019172, DVH24_019491, DVH24_040303, DVH24_040088, DVH24_041106, DVH24_034946, DVH24_005579, DVH24_005578, DVH24_028632, DVH24_028631, DVH24_035354, DVH24_020067, DVH24_008229, DVH24_011242, DVH24_010419, DVH24_030611, DVH24_011236, DVH24_000828, DVH24_018039, DVH24_026446, DVH24_022870
Mixed, incl. Positive regulation of cell population proliferation, and SCF-dependent proteasomal ubiquitin-dependent protein catabolic process: DVH24_007603, DVH24_012549, DVH24_019172, DVH24_034946, DVH24_005579, DVH24_005578, DVH24_028632, DVH24_028631, DVH24_020067, DVH24_010419, DVH24_022870
Mixed, incl. Kelch-type beta propeller, and Protein of unknown function (DUF295): DVH24_012549, DVH24_019172, DVH24_034946, DVH24_028631, DVH24_020067, DVH24_010419
Mixed, incl. G-box binding protein MFMR, and Protein C2-DOMAIN ABA-RELATED: DVH24_030889, DVH24_025168, DVH24_029901, DVH24_019491, DVH24_040088, DVH24_041106, DVH24_035354, DVH24_008229, DVH24_011242, DVH24_030611, DVH24_011236, DVH24_026446
G-box binding protein MFMR, and Protein C2-DOMAIN ABA-RELATED: DVH24_030889, DVH24_029901, DVH24_019491, DVH24_035354, DVH24_030611, DVH24_026446
B3 domain-containing transcription factor LEC2-like, and Leucine-rich repeat, cysteine-containing subtype: DVH24_025168, DVH24_040088, DVH24_008229, DVH24_011242, DVH24_011236
Mixed, incl. Endoplasmic reticulum localization, and Bile acid and bile salt metabolism: DVH24_028276, DVH24_027455, DVH24_025563, DVH24_012754, DVH24_033733, DVH24_018977, DVH24_042682, DVH24_001632, DVH24_040593, DVH24_041436, DVH24_035019, DVH24_004426, DVH24_040950, DVH24_003542, DVH24_036704, DVH24_032919, DVH24_013128, DVH24_017118, DVH24_034728, DVH24_034770, DVH24_000326, DVH24_006843, DVH24_032344, DVH24_032238, DVH24_032598, DVH24_014046, DVH24_023852, DVH24_035834, DVH24_035934, DVH24_008603, DVH24_010185, DVH24_008572, DVH24_008602, DVH24_030430, DVH24_035969, DVH24_010107, DVH24_001123, DVH24_001401, DVH24_001108, DVH24_001418, DVH24_004121, DVH24_026755, DVH24_017671, DVH24_004317, DVH24_038629, DVH24_025894, DVH24_025962, DVH24_025977, DVH24_005364, DVH24_026319
Mixed, incl. Endoplasmic reticulum localization, and Bile acid and bile salt metabolism: DVH24_028276, DVH24_027455, DVH24_025563, DVH24_012754, DVH24_033733, DVH24_018977, DVH24_042682, DVH24_040593, DVH24_041436, DVH24_035019, DVH24_004426, DVH24_040950, DVH24_003542, DVH24_036704, DVH24_032919, DVH24_017118, DVH24_034728, DVH24_034770, DVH24_000326, DVH24_006843, DVH24_032344, DVH24_032238, DVH24_014046, DVH24_023852, DVH24_035834, DVH24_035934, DVH24_010185, DVH24_030430, DVH24_035969, DVH24_001123, DVH24_001401, DVH24_001108, DVH24_001418, DVH24_004121, DVH24_026755, DVH24_004317, DVH24_038629, DVH24_025894, DVH24_025962, DVH24_025977, DVH24_005364, DVH24_026319
Endoplasmic reticulum localization, and Bile acid and bile salt metabolism: DVH24_028276, DVH24_025563, DVH24_033733, DVH24_018977, DVH24_042682, DVH24_041436, DVH24_035019, DVH24_004426, DVH24_040950, DVH24_003542, DVH24_036704, DVH24_032919, DVH24_017118, DVH24_034770, DVH24_006843, DVH24_032344, DVH24_032238, DVH24_014046, DVH24_023852, DVH24_035834, DVH24_035934, DVH24_035969, DVH24_001123, DVH24_001401, DVH24_001418, DVH24_004121, DVH24_026755, DVH24_004317, DVH24_038629, DVH24_025962, DVH24_025977, DVH24_005364, DVH24_026319
Endoplasmic reticulum localization, and Bile acid and bile salt metabolism: DVH24_028276, DVH24_025563, DVH24_033733, DVH24_042682, DVH24_041436, DVH24_035019, DVH24_004426, DVH24_040950, DVH24_003542, DVH24_036704, DVH24_032919, DVH24_017118, DVH24_006843, DVH24_032344, DVH24_032238, DVH24_014046, DVH24_035834, DVH24_035934, DVH24_035969, DVH24_001401, DVH24_001418, DVH24_004121, DVH24_026755, DVH24_004317, DVH24_038629, DVH24_025962, DVH24_025977
Bile acid and bile salt metabolism, and Endoplasmic reticulum localization: DVH24_028276, DVH24_033733, DVH24_042682, DVH24_041436, DVH24_004426, DVH24_003542, DVH24_036704, DVH24_032919, DVH24_017118, DVH24_006843, DVH24_014046, DVH24_035934, DVH24_035969, DVH24_001401, DVH24_001418, DVH24_026755, DVH24_004317, DVH24_038629, DVH24_025962, DVH24_025977
Bile acid and bile salt metabolism, and Vesicle-associated membrane-protein-associated protein: DVH24_042682, DVH24_004426, DVH24_003542, DVH24_014046, DVH24_035969, DVH24_001418, DVH24_004317, DVH24_038629
Bile acid and bile salt metabolism, and Endoplasmic reticulum localization: DVH24_028276, DVH24_033733, DVH24_041436, DVH24_032919, DVH24_025962
Mixed, incl. Protein FAM32A, and Nucleolus organizer region: DVH24_030655, DVH24_012235, DVH24_039234, DVH24_019233, DVH24_040722, DVH24_034881, DVH24_035072, DVH24_027079, DVH24_000069, DVH24_000605, DVH24_011884, DVH24_016179, DVH24_002842, DVH24_032740, DVH24_005485
Mixed, incl. Cyclophilin-type peptidyl-prolyl cis-trans isomerase, and Protein FAM32A: DVH24_019233, DVH24_040722, DVH24_034881, DVH24_000605, DVH24_016179, DVH24_002842, DVH24_032740, DVH24_005485
Anoctamin, and Mitochondrial termination factor repeats: DVH24_027455, DVH24_034728, DVH24_000326, DVH24_010185, DVH24_025894
Mixed, incl. Telomere length regulation protein, and Phloem loading: DVH24_001632, DVH24_013128, DVH24_008603, DVH24_008572, DVH24_008602, DVH24_010107
Mixed, incl. PPP domain, and Seed maturation protein: DVH24_027824, DVH24_016808, DVH24_001873, DVH24_005183, DVH24_003686, DVH24_027075, DVH24_028648, DVH24_006090, DVH24_042533, DVH24_010434, DVH24_002847, DVH24_003119, DVH24_022970
Mixed, incl. Seed maturation protein, and Thiolase, acyl-enzyme intermediate active site: DVH24_003686, DVH24_027075, DVH24_010434, DVH24_002847, DVH24_003119, DVH24_022970
